Glycine, serine and threonine metabolism in unclassified Ruminococcaceae (metagenomic species pangenome msp_1850)
Subsystem of Gut microbiome atlas model msp_1850, a genome-scale metabolic model of unclassified Ruminococcaceae (metagenomic species pangenome msp_1850). It holds 7 reactions.
The model file names no subsystems; reactions are grouped by the subsystem or pathway that their identifiers have in BiGG, VMH, KEGG or MetaCyc, so a group may be only a fragment of its pathway.

1. ATP:L-aspartate 4-phosphotransferase, EC 2.7.2.4
   ATP + L-Aspartate + H+ ⇌ ADP + 4-Phospho-L-aspartate  (cytosol)

2. L-Aspartate-4-semialdehyde:NADP+ oxidoreductase (phosphorylating), EC 1.2.1.11
   NADP + Phosphate + L-Aspartate4-semialdehyde ⇌ NADPH + 4-Phospho-L-aspartate  (cytosol)

3. 3-Phospho-D-glycerate:NAD+ 2-oxidoreductase, EC 1.1.1.95
   NADH + H+ + 3-Phosphonooxypyruvate → NAD + 3-Phosphoglycerate  (cytosol)

4. ATP:L-homoserine O-phosphotransferase, EC 2.7.1.39
   ATP + L-Homoserine → ADP + O-Phospho-L-homoserine  (cytosol)

5. Glycine:2-oxoglutarate aminotransferase, EC 2.6.1.4
   2-Oxoglutarate + Glycine ⇌ L-Glutamate + Glyoxalate  (cytosol)

6. L-2,4-diaminobutyrate:2-oxoglutarate 4-aminotransferase, EC 2.6.1.76
   L-Glutamate + L-Aspartate4-semialdehyde ⇌ 2-Oxoglutarate + L-2,4-Diaminobutyrate  (cytosol)

7. L-2,4-diaminobutanoate carboxy-lyase, EC 4.1.1.86
   H+ + L-2,4-Diaminobutyrate → CO2 + 1,3-Propanediamine  (cytosol)